Lipoprotein biosynthesis (signal peptide cleavage) in Moheibacter lacus

Class: Protein modification. Proteins placed by automatic annotation (unreviewed entries).

Other members. Genes: lspA (HU137_07530, A0A838ZK51)
